Pathway: Ribosome - Neorickettsia risticii
KEGG pathway nri03010
Organism: Neorickettsia risticii (Prokaryotes > Bacteria > Alphaproteobacteria > Neorickettsia)
Projected from a reference pathway through KEGG orthologs, so not all of it need apply to this organism.
Class: Genetic Information Processing > Translation

Genes:
* NRI_16SA: 16S ribosomal RNA [K01977]
* NRI_23SB: 23S ribosomal RNA [K01980]
* NRI_5SC: 5S ribosomal RNA [K01985]
* NRI_0387: ribosomal protein S1 [K02945]
* rpsB (NRI_0907): ribosomal protein S2 [K02967]
* rpsC (NRI_0263): ribosomal protein S3 [K02982]
* rpsD (NRI_0559): ribosomal protein S4 [K02986]
* rpsE (NRI_0274): ribosomal protein S5 [K02988]
* rpsF (NRI_0062): ribosomal protein S6 [K02990]
* rpsG (NRI_0665): ribosomal protein S7 [K02992]
* rpsH (NRI_0271): ribosomal protein S8 [K02994]
* rpsI (NRI_0807): ribosomal protein S9 [K02996]
* rpsJ (NRI_0256): ribosomal protein S10 [K02946]
* rpsK (NRI_0279): ribosomal protein S11 [K02948]
* rpsL (NRI_0666): ribosomal protein S12 [K02950]
* rpsM (NRI_0278): ribosomal protein S13p/S18e [K02952]
* NRI_0270: ribosomal protein S14 [K02954]
* rpsO (NRI_0058): ribosomal protein S15 [K02956]
* rpsP (NRI_0124): ribosomal protein S16 [K02959]
* rpsQ (NRI_0266): ribosomal protein S17 [K02961]
* NRI_0061: conserved domain protein [K02963]
* NRI_0261: ribosomal protein S19 [K02965]
* rpsT (NRI_0758): ribosomal protein S20 [K02968]
* rpsU (NRI_0798): ribosomal protein S21 [K02970]
* NRI_0658: L1P family of ribosomal proteins [K02863]
* rplB (NRI_0260): ribosomal protein L2 [K02886]
* rplC (NRI_0257): ribosomal protein L3 [K02906]
* rplD (NRI_0258): ribosomal protein L4/L1 family [K02926]
* NRI_0269: 50S ribosomal protein L5 [K02931]
* NRI_0272: ribosomal protein L6 [K02933]
* rplI (NRI_0060): ribosomal protein L9 [K02939]
* NRI_0657: 50S ribosomal protein L10 [K02864]
* NRI_0659: 50S ribosomal protein L11 [K02867]
* NRI_0656: ribosomal protein L7/L12 [K02935]
* rplM (NRI_0808): ribosomal protein L13 [K02871]
* rplN (NRI_0267): ribosomal protein L14 [K02874]
* NRI_0275: ribosomal protein L15 amino region [K02876]
* rplP (NRI_0264): ribosomal protein L16 [K02878]
* rplQ (NRI_0281): ribosomal protein L17 [K02879]
* NRI_0273: ribosomal protein L18 [K02881]
* rplS (NRI_0862): ribosomal protein L19 [K02884]
* rplT (NRI_0207): ribosomal protein L20 [K02887]
* rplU (NRI_0865): ribosomal protein L21 [K02888]
* rplV (NRI_0262): ribosomal protein L22 [K02890]
* NRI_0259: ribosomal protein L23 [K02892]
* NRI_0268: ribosomal protein L24 [K02895]
* NRI_0297: ribosomal protein L25, Ctc-form [K02897]
* rpmA (NRI_0864): ribosomal protein L27 [K02899]
* NRI_0315: ribosomal protein L28 [K02902]
* NRI_0265: conserved domain protein [K02904]
* rpmE (NRI_0476): ribosomal protein L31 [K02909]
* rpmF (NRI_0605): ribosomal protein L32 [K02911]
* rpmG (NRI_0248): ribosomal protein L33 [K02913]
* NRI_0206: conserved domain protein [K02916]
